Pathway: Mismatch repair - Thiothrix litoralis
KEGG pathway tlo03430
Organism: Thiothrix litoralis (Prokaryotes > Bacteria > other Gammaproteobacteria > Thiothrix)
The steps and any description are KEGG's general ones. This genome's genes are matched to them by orthology.
Only part of this genome's gene assignments is listed here.
Class: Genetic Information Processing > Replication and repair

Genes:
  ligA (J9253_09910): NAD-dependent DNA ligase LigA [K01972; EC 6.5.1.2]
  J9253_10235: hypothetical protein [K02337; EC 2.7.7.7]
  J9253_16105: DNA polymerase III subunit beta [K02338; EC 2.7.7.7]
  J9253_03705: DNA polymerase III subunit chi [K02339; EC 2.7.7.7]
  holA (J9253_09785): DNA polymerase III subunit delta [K02340; EC 2.7.7.7]
  holB (J9253_05360): DNA polymerase III subunit delta' [K02341; EC 2.7.7.7]
  dnaQ (J9253_12100): DNA polymerase III subunit epsilon [K02342; EC 2.7.7.7]
  J9253_14980: 3'-5' exoribonuclease [K02342; EC 2.7.7.7]
  dnaX (J9253_11920): DNA polymerase III subunit gamma/tau [K02343; EC 2.7.7.7]
  ssb (J9253_04870): single-stranded DNA-binding protein [K03111]
  mutS (J9253_04445): DNA mismatch repair protein MutS [K03555]
  mutL (J9253_18780): DNA mismatch repair endonuclease MutL [K03572]
  J9253_04220: exodeoxyribonuclease VII large subunit [K03601; EC 3.1.11.6]
  J9253_19970: exodeoxyribonuclease VII small subunit [K03602; EC 3.1.11.6]
  uvrD (J9253_20195): DNA helicase II [K03657; EC 5.6.2.4]
  J9253_14760: DNA adenine methylase [K06223; EC 2.1.1.72]
